A KEGG organism pathway
Organism: Mycobacterium kokjensenii (Prokaryotes > Bacteria > Actinomycetota > Mycolicibacter)
Genes are placed on KEGG's reference pathway by orthology. The organism may not use every step.
Only part of this genome's gene assignments is listed here.

Reaction sequence 1:
1) L-Glutamate => 4-Aminobutanoate. L-Glutamate <=> 4-Aminobutanoate + CO2 (R00261, EC 4.1.1.15). Catalysed by glutamate decarboxylase: MU0083_002992.
2) 4-Aminobutanoate <=> Succinate semialdehyde. 4-Aminobutanoate + 2-Oxoglutarate <=> Succinate semialdehyde + L-Glutamate (R01648, EC 2.6.1.19). Catalysed by 4-aminobutyrate aminotransferase / (S)-3-amino-2-methylpropionate transaminase / 5-aminovalerate transaminase: gabT (MU0083_002221).
3) Succinate semialdehyde => Succinate. Succinate semialdehyde + NAD+ + H2O <=> Succinate + NADH + H+ (R00713, EC 1.2.1.16). Catalysed by succinate-semialdehyde dehydrogenase / glutarate-semialdehyde dehydrogenase: MU0083_000177. Alternatively: Succinate semialdehyde + NADP+ + H2O <=> Succinate + NADPH + H+ (R00714, EC 1.2.1.16, 1.2.1.79). Catalysed by succinate-semialdehyde dehydrogenase / glutarate-semialdehyde dehydrogenase: MU0083_000177.

Further reactions:
- Acetyl-CoA <=> Acetoacetyl-CoA. 2 Acetyl-CoA <=> CoA + Acetoacetyl-CoA (R00238, EC 2.3.1.9). Catalysed by acetyl-CoA C-acetyltransferase: MU0083_000730, MU0083_001844, MU0083_003138.
- Acetoacetate <=> Acetoacetyl-CoA. Succinyl-CoA + Acetoacetate <=> Succinate + Acetoacetyl-CoA (R00410, EC 2.8.3.5). Catalysed by 3-oxoacid CoA-transferase subunit A: MU0083_001236.
- Succinate <=> Fumarate. Quinone + Succinate <=> Hydroquinone + Fumarate (R02164, EC 1.3.5.1). Catalysed by succinate dehydrogenase flavoprotein subunit: sdhA (MU0083_002886); succinate dehydrogenase cytochrome b subunit: sdhC (MU0083_002884).
- Pyruvate => (S)-2-Acetolactate. (S)-2-Acetolactate + CO2 <=> 2 Pyruvate (R00226, EC 2.2.1.6). Catalysed by acetolactate synthase I/III small subunit: ilvN (MU0083_002527).
- Butanal => Butanoyl-CoA. Butanal + CoA + NAD+ <=> Butanoyl-CoA + NADH + H+ (R01172, EC 1.2.1.10). Catalysed by acetaldehyde dehydrogenase: MU0083_003432.
- Crotonoyl-CoA <=> (S)-3-Hydroxybutanoyl-CoA. (S)-3-Hydroxybutanoyl-CoA <=> Crotonoyl-CoA + H2O (R03026, EC 4.2.1.17). Catalysed by enoyl-CoA hydratase: MU0083_000952.

Name of this pathway: Butanoate metabolism - Mycobacterium kokjensenii
KEGG pathway mkk00650
Class: Metabolism > Carbohydrate metabolism

Modules complete in this genome:
- GABA (gamma-Aminobutyrate) shunt (M00027)
